RNA biosynthesis > transcriptional regulation > MYB  transcription factor superfamily > transcription factor (MYB)
Solanum lycopersicum, MapMan bin assignment (MapMan store resource 539)

Identifier: 15.5.2.1
Parent bin: RNA biosynthesis > transcriptional regulation > MYB  transcription factor superfamily

Genes assigned to this bin (129):
MYB102, LOC101265734, LOC101245994, Solyc12g099140, Solyc05g007870, LOC101264349, Solyc01g087130, LOC101265076, LOC101261580, LOC101267601, LOC101261056, LOC101251673, LOC101248582, LOC101259775, LOC101262590, LOC101253245, LOC101250068, LOC101244577, LOC101245617, Solyc02g092930, LOC101265029, LOC101262599, Solyc06g076840, LOC101252700, LOC101259098,
LOC101251784, LOC101254107, LOC101254917, LOC101245208, Solyc05g014290, THM6, LOC101250177, LOC100037512, LOC101248351, LOC101250614, THM1, LOC101264462, LOC101262913, LOC101266622, LOC101255895, LOC101265998, LOC101268231, LOC101264519, LOC101255008, LOC101268127, LOC101264528, Solyc01g009650, LOC101266506, MYB, LOC101252587,
LOC101258753, LOC101251043, LOC101260654, Solyc06g074920, Solyc05g009230, LOC101249128, LOC101257388, LOC101264168, LOC101246560, LOC101250648, LOC101263026, Solyc03g093930, LOC101255770, LOC101268562, LOC101261353, LOC101266761, Solyc07g054960, LOC101254187, LOC101261736, Solyc10g008700, THM27, LOC101244400, Solyc11g072060, LOC101267793, Solyc02g086690,
Solyc06g009410, LOC101246748, LOC101247484, LOC101261262, Solyc04g050000, MYB75, LOC543604, LOC101264905, LOC101246252, LOC101243701, LOC100037511, Solyc08g080580, LOC101264810, AIM1, MYB12, MYB80, Solyc12g096200, LOC101262488, LOC101260444, LOC101244454, LOC101255997, LOC101253907, Solyc06g033870, LOC101262719, LOC101250007,
LOC101260045, LOC101247304, LOC101245233, LOC101252819, LOC101248605, LOC101257461, LOC101263585, Solyc09g008390, THM16, Solyc03g121740, MYB21, LOC543703, LOC101268411, LOC101252939, ANT1, Solyc07g054980, LOC101248880, LOC101243923, LOC101251314, LOC101262486, LOC101263944, Solyc09g055650, LOC101266212, LOC101263789, LOC123706503,
LOC101268880, LOC112941846, LOC101250698, LOC104649494
